# Pantothenate and CoA biosynthesis - Janibacter melonis
KEGG pathway jme00770
Organism: Janibacter melonis (Prokaryotes > Bacteria > Actinomycetota > Janibacter)
The steps and any description are KEGG's general ones. This genome's genes are matched to them by orthology.
Class: Metabolism > Metabolism of cofactors and vitamins

Pantothenate biosynthesis, valine/L-aspartate => pantothenate (module M00119, complete in this genome)
Step 1: L-Valine <=> 3-Methyl-2-oxobutanoic acid. L-Valine + 2-Oxoglutarate <=> 3-Methyl-2-oxobutanoic acid + L-Glutamate (R01214, EC 2.6.1.42). Catalysed by branched-chain amino acid aminotransferase: EEW87_008050, EEW87_010200.
Step 2: 3-Methyl-2-oxobutanoic acid => 2-Dehydropantoate. 5,10-Methylenetetrahydrofolate + 3-Methyl-2-oxobutanoic acid + H2O <=> Tetrahydrofolate + 2-Dehydropantoate (R01226, EC 2.1.2.11). Catalysed by 3-methyl-2-oxobutanoate hydroxymethyltransferase: panB (EEW87_006090).
Step 3: 2-Dehydropantoate <=> (R)-Pantoate. (R)-Pantoate + NADP+ <=> 2-Dehydropantoate + NADPH + H+ (R02472, EC 1.1.1.169). Catalysed by 2-dehydropantoate 2-reductase: EEW87_001215.
Step 4: New starting compound: L-Aspartate => beta-Alanine. L-Aspartate <=> beta-Alanine + CO2 (R00489, EC 4.1.1.11). Catalysed by aspartate 1-decarboxylase: EEW87_002660.
Step 5: (R)-Pantoate + beta-Alanine => Pantothenate. ATP + (R)-Pantoate + beta-Alanine <=> AMP + Diphosphate + Pantothenate (R02473, EC 6.3.2.1). Catalysed by pantoate--beta-alanine ligase: EEW87_002655.

Coenzyme A biosynthesis, pantothenate => CoA (module M00120, complete in this genome)
Step 1: Pantothenate => D-4'-Phosphopantothenate. ATP + Pantothenate <=> ADP + D-4'-Phosphopantothenate (R03018, EC 2.7.1.33). Catalysed by type I pantothenate kinase: EEW87_003225.
Step 2: D-4'-Phosphopantothenate => (R)-4'-Phosphopantothenoyl-L-cysteine. CTP + D-4'-Phosphopantothenate + L-Cysteine <=> CMP + Diphosphate + (R)-4'-Phosphopantothenoyl-L-cysteine (R04231, EC 6.3.2.5). Catalysed by phosphopantothenoylcysteine decarboxylase / phosphopantothenate---cysteine ligase: coaBC (EEW87_006575).
Step 3: (R)-4'-Phosphopantothenoyl-L-cysteine => Pantetheine 4'-phosphate. (R)-4'-Phosphopantothenoyl-L-cysteine <=> Pantetheine 4'-phosphate + CO2 (R03269, EC 4.1.1.36). Catalysed by phosphopantothenoylcysteine decarboxylase / phosphopantothenate---cysteine ligase: coaBC.
Step 4: Pantetheine 4'-phosphate <=> Dephospho-CoA. ATP + Pantetheine 4'-phosphate <=> Diphosphate + Dephospho-CoA (R03035, EC 2.7.7.3). Catalysed by pantetheine-phosphate adenylyltransferase: coaD (EEW87_010060).
Step 5: Dephospho-CoA => CoA. ATP + Dephospho-CoA <=> ADP + CoA (R00130, EC 2.7.1.24). Catalysed by dephospho-CoA kinase: EEW87_006860.

Further reactions
* CoA + Apo-[acyl-carrier protein] => Acyl-carrier protein + Adenosine 3',5'-bisphosphate. CoA + Apo-[acyl-carrier protein] <=> Adenosine 3',5'-bisphosphate + Acyl-carrier protein (R01625, EC 2.7.8.-). Catalysed by 4'-phosphopantetheinyl transferase: EEW87_004705, EEW87_16705.
* Pyruvate => (S)-2-Acetolactate. (S)-2-Acetolactate + CO2 <=> 2 Pyruvate (R00226, EC 2.2.1.6). Catalysed by acetolactate synthase I/II/III large subunit: EEW87_010240; acetolactate synthase I/III small subunit: ilvN (EEW87_010235).
* (S)-2-Acetolactate => (R)-2,3-Dihydroxy-3-methylbutanoate. (R)-2,3-Dihydroxy-3-methylbutanoate + NADP+ <=> (S)-2-Acetolactate + NADPH + H+ (R04439, EC 1.1.1.86). Catalysed by ketol-acid reductoisomerase: ilvC (EEW87_010230).
* (R)-2,3-Dihydroxy-3-methylbutanoate => 3-Methyl-2-oxobutanoic acid. (R)-2,3-Dihydroxy-3-methylbutanoate <=> 3-Methyl-2-oxobutanoic acid + H2O (R04441, EC 4.2.1.9). Catalysed by dihydroxy-acid dehydratase: ilvD (EEW87_010210).
* Pantetheine => Pantetheine 4'-phosphate. ATP + Pantetheine <=> ADP + Pantetheine 4'-phosphate (R02971, EC 2.7.1.33). Catalysed by type I pantothenate kinase: EEW87_003225.
* N-((R)-Pantothenoyl)-L-cysteine => (R)-4'-Phosphopantothenoyl-L-cysteine. ATP + N-((R)-Pantothenoyl)-L-cysteine <=> ADP + (R)-4'-Phosphopantothenoyl-L-cysteine (R04391, EC 2.7.1.33). Catalysed by type I pantothenate kinase: EEW87_003225.

Modules complete in this genome
* Valine/isoleucine biosynthesis, pyruvate => valine / 2-oxobutanoate => isoleucine (M00019)
* Pantothenate biosynthesis, valine/L-aspartate => pantothenate (M00119)
* Coenzyme A biosynthesis, pantothenate => CoA (M00120)
